Siroheme biosynthesis in Micromonospora pallida

Class: Porphyrin-containing compound metabolism. Proteins placed by automatic annotation (unreviewed entries).

Sub-pathway: sirohydrochlorin from precorrin-2
Step 1 of 1: precorrin-2 dehydrogenase (EC 1.3.1.76). Genes: GA0074692_6469 (A0A1C6TJH8)
  precorrin-2 + NAD(+) = sirohydrochlorin + NADH + 2 H(+) [RHEA:15613]
